(R)-pantothenate biosynthesis in Leptolyngbya iicbica LK

Class: Cofactor biosynthesis. Proteins placed by automatic annotation (unreviewed entries).

Sub-pathway: (R)-pantoate from 3-methyl-2-oxobutanoate
Step 1 of 2: 3-methyl-2-oxobutanoate hydroxymethyltransferase (EC 2.1.2.11). Genes: panB (DYY88_08625, A0A4Q7EC81)
  (6R)-5,10-methylene-5,6,7,8-tetrahydrofolate + 3-methyl-2-oxobutanoate + H2O = 2-dehydropantoate + (6S)-5,6,7,8-tetrahydrofolate [RHEA:11824]

Sub-pathway: (R)-pantothenate from (R)-pantoate and beta-alanine
Step 1 of 1: pantoate--beta-alanine ligase (AMP-forming) (EC 6.3.2.1); (d)CMP kinase (EC 2.7.4.25). Genes: panC/cmk (DYY88_19935, A0A4Q7E3U1)
  (R)-pantoate + beta-alanine + ATP = (R)-pantothenate + AMP + diphosphate + H(+) [RHEA:10912]
  dCMP + ATP = dCDP + ADP [RHEA:25094]
  CMP + ATP = CDP + ADP [RHEA:11600]
